FAD biosynthesis in Ruficoccus amylovorans

Class: Cofactor biosynthesis. Proteins placed by automatic annotation (unreviewed entries).

Sub-pathway: FAD from FMN
Step 1 of 1: FAD synthase (EC 2.7.7.2); riboflavin kinase (EC 2.7.1.26). Genes: ribF (H5P28_04990, A0A842HAV9)
  FMN + ATP + H(+) = FAD + diphosphate [RHEA:17237]
  riboflavin + ATP = FMN + ADP + H(+) [RHEA:14357]
